# Solute transport > carrier-mediated transport > MFS superfamily > sugar transporter (SUT/SUC)

Organism: Pisum sativum
Source: MapMan bin assignment (PLAZA 5.0)

Genes assigned to this bin (7):
Psat5g018160 Psat4g007200 Psat4g175520 Psat1g106800 Psat2g063400 Psat6g188160 Psat1g098880

Identifier: 24.2.2.4
Parent bin: Solute transport > carrier-mediated transport > MFS superfamily
